AMP biosynthesis via de novo pathway in Algisphaera agarilytica

Class: Purine metabolism. Proteins placed by automatic annotation (unreviewed entries).

Sub-pathway: AMP from IMP
Step 1 of 2: adenylosuccinate synthase (EC 6.3.4.4). Genes: purA (HNQ40_000573, A0A7X0H485)
  IMP + L-aspartate + GTP = N(6)-(1,2-dicarboxyethyl)-AMP + GDP + phosphate + 2 H(+) [RHEA:15753]
Step 2 of 2: adenylosuccinate lyase (EC 4.3.2.2). Genes: HNQ40_000536 (A0A7X0LIY3)
  (2S)-2-[5-amino-1-(5-phospho-beta-D-ribosyl)imidazole-4-carboxamido]succinate = 5-amino-1-(5-phospho-beta-D-ribosyl)imidazole-4-carboxamide + fumarate [RHEA:23920]
  N(6)-(1,2-dicarboxyethyl)-AMP = fumarate + AMP [RHEA:16853]
